Organism: Hordeum vulgare
Source: MapMan bin assignment (PLAZA 5.0)

Genes assigned to this bin (1):
- Horvu_MOREX_5H01G707300

MapMan bin: Vesicle trafficking > ER export trafficking > vesicle tethering > TRAPP-I tethering complex > component TRAPPC5/TRS31
Identifier: 22.1.3.1.5
Parent bin: Vesicle trafficking > ER export trafficking > vesicle tethering > TRAPP-I tethering complex
